One subsystem of EMBL GEMs Chitinophaga costaii A37T2, a genome-scale metabolic model of Chitinophaga costaii A37T2: 3 reactions and 3 genes.
The model file names no subsystems; reactions are grouped by the subsystem or pathway that their identifiers have in BiGG, VMH, KEGG or MetaCyc, so a group may be only a fragment of its pathway.

1. Dehydrogluconokinase, EC 2.7.1.13
   ATP + 2 H+ + 2-Dehydro-D-gluconate → ADP + 6-Phospho-2-dehydro-D-gluconate  (cytosol)

2. Phosphogluconate 2 dehydrogenase, EC 1.1.1.43
   NADPH + 6-Phospho-2-dehydro-D-gluconate ⇌ 6-Phospho-D-gluconate + 2 H+ + NADP+  (cytosol)
   Genes: WP_089708051.1

3. GADktpp, EC 1.1.99.3
   FAD [cytosol] + D-Gluconate [periplasm] ⇌ FADH2 [cytosol] + 2-Dehydro-D-gluconate [periplasm]
   Genes: WP_089709092.1 and WP_089715499.1

Subsystem: Glycolysis